Vitamin B6 metabolism - Flagellimonas marinaquae
KEGG pathway maqi00750
Organism: Flagellimonas marinaquae (Prokaryotes > Bacteria > Bacteroidota > Flagellimonas)
Genes are placed on KEGG's reference pathway by orthology. The organism may not use every step.
Class: Metabolism > Metabolism of cofactors and vitamins

Reactions:
- 2-Oxo-3-hydroxy-4-phosphobutanoate <=> O-Phospho-4-hydroxy-L-threonine. O-Phospho-4-hydroxy-L-threonine + 2-Oxoglutarate <=> 2-Oxo-3-hydroxy-4-phosphobutanoate + L-Glutamate (R05085, EC 2.6.1.52). Catalysed by phosphoserine aminotransferase: serC (LDL77_17910).
- 3-Amino-2-oxopropyl phosphate => Pyridoxine phosphate. 3-Amino-2-oxopropyl phosphate + 1-Deoxy-D-xylulose 5-phosphate <=> Pyridoxine phosphate + Orthophosphate + 2 H2O (R05838, EC 2.6.99.2). Catalysed by pyridoxine 5-phosphate synthase: LDL77_12205.
- Pyridoxine phosphate => Pyridoxal phosphate. Pyridoxine phosphate + Oxygen <=> Hydrogen peroxide + Pyridoxal phosphate (R00278, EC 1.4.3.5). Catalysed by pyridoxamine 5'-phosphate oxidase: pdxH (LDL77_14590).
- O-Phospho-4-hydroxy-L-threonine => 4-Hydroxy-L-threonine. O-Phospho-4-hydroxy-L-threonine + H2O <=> 4-Hydroxy-L-threonine + Orthophosphate (R05086, EC 4.2.3.1). Catalysed by threonine synthase: thrC (LDL77_15335).
- Pyridoxine <=> Pyridoxal. Pyridoxine + Oxygen <=> Pyridoxal + Hydrogen peroxide (R01711, EC 1.4.3.5). Catalysed by pyridoxamine 5'-phosphate oxidase: pdxH.
- Pyridoxamine phosphate => Pyridoxal phosphate. Pyridoxamine phosphate + H2O + Oxygen <=> Pyridoxal phosphate + Ammonia + Hydrogen peroxide (R00277, EC 1.4.3.5). Catalysed by pyridoxamine 5'-phosphate oxidase: pdxH.
- Pyridoxamine <=> Pyridoxal. Pyridoxamine + H2O + Oxygen <=> Pyridoxal + Ammonia + Hydrogen peroxide (R01710, EC 1.4.3.5). Catalysed by pyridoxamine 5'-phosphate oxidase: pdxH.
